Clusters of the STRING functional association network
Organism: Citrus x clementina

Endoplasmic reticulum lumen, and ERO1-like superfamily: V4RPS9_9ROSI, V4RRM6_9ROSI, V4S4P5_9ROSI, V4S7K7_9ROSI, V4S9F5_9ROSI, V4SBE1_9ROSI, V4SGH6_9ROSI, V4SMV9_9ROSI, V4SR15_9ROSI, V4SSF8_9ROSI, V4STG9_9ROSI, V4SVE8_9ROSI, V4SX86_9ROSI, V4TA70_9ROSI, V4TAP7_9ROSI, V4TDU0_9ROSI, V4TS15_9ROSI, V4TW14_9ROSI, V4TWH7_9ROSI, V4U8I6_9ROSI, V4UBN8_9ROSI, V4UEX4_9ROSI, V4V463_9ROSI, V4VB74_9ROSI, V4VB79_9ROSI, V4VBI9_9ROSI, V4W4G3_9ROSI
Endoplasmic reticulum chaperone complex, and Calreticulin family: V4RPS9_9ROSI, V4RRM6_9ROSI, V4S4P5_9ROSI, V4S7K7_9ROSI, V4S9F5_9ROSI, V4SGH6_9ROSI, V4SMV9_9ROSI, V4SR15_9ROSI, V4SSF8_9ROSI, V4STG9_9ROSI, V4SVE8_9ROSI, V4SX86_9ROSI, V4TA70_9ROSI, V4TAP7_9ROSI, V4TDU0_9ROSI, V4TS15_9ROSI, V4UBN8_9ROSI, V4UEX4_9ROSI, V4V463_9ROSI, V4VB79_9ROSI
Mixed, incl. Detection of hormone stimulus, and Receptor-like protein 23-like: V4SDA2_9ROSI, V4T8N0_9ROSI, V4TBZ5_9ROSI, V4U577_9ROSI, V4U5V1_9ROSI, V4UMK9_9ROSI, V4VR52_9ROSI, V4WFP8_9ROSI
Detection of hormone stimulus, and Defense response to fungus: V4S4P9_9ROSI, V4T922_9ROSI, V4TFU8_9ROSI, V4TRU0_9ROSI, V4W1Z2_9ROSI
Calreticulin family, and Endoplasmic reticulum chaperone complex: V4RPS9_9ROSI, V4RRM6_9ROSI, V4S4P5_9ROSI, V4S7K7_9ROSI, V4S9F5_9ROSI, V4SGH6_9ROSI, V4SMV9_9ROSI, V4SR15_9ROSI, V4SSF8_9ROSI, V4STG9_9ROSI, V4SVE8_9ROSI, V4SX86_9ROSI, V4TA70_9ROSI, V4TS15_9ROSI, V4V463_9ROSI
Mixed, incl. Tyrosine-protein kinase, active site, and Leucine Rich repeat: V4RL29_9ROSI, V4TE02_9ROSI, V4TGG7_9ROSI, V4UA59_9ROSI, V4UHA1_9ROSI, V4UMQ7_9ROSI, V4USM0_9ROSI
Calreticulin family: V4S9F5_9ROSI, V4SGH6_9ROSI, V4SR15_9ROSI, V4SSF8_9ROSI, V4TA70_9ROSI, V4TS15_9ROSI
Mixed, incl. Procambium histogenesis, and Receptor-like protein 23-like: V4SSC0_9ROSI, V4TUS3_9ROSI, V4U6U9_9ROSI, V4VED6_9ROSI, V4VZH0_9ROSI
Virus X resistance protein-like, coiled-coil domain, and Defense response to fungus: V4SBY8_9ROSI, V4SQM6_9ROSI, V4T691_9ROSI, V4USI5_9ROSI, V4WEM4_9ROSI, V4WFQ3_9ROSI
Mixed, incl. Threonine synthase-like, and Leaf vascular tissue pattern formation: V4RM51_9ROSI, V4SRT5_9ROSI, V4TF89_9ROSI, V4TIT5_9ROSI, V4UDN1_9ROSI, V4UFF9_9ROSI, V4UHA6_9ROSI
Rx, N-terminal, and Receptor-like protein 23-like: V4S274_9ROSI, V4S6Z5_9ROSI, V4SUM2_9ROSI, V4U593_9ROSI, V4U5X3_9ROSI
C-JID domain, and Leucine rich repeat 4: V4S055_9ROSI, V4SJ72_9ROSI, V4SJ92_9ROSI, V4SP87_9ROSI, V4TNB4_9ROSI, V4TTN1_9ROSI, V4TWE5_9ROSI, V4TYC9_9ROSI, V4TYV8_9ROSI, V4VPH4_9ROSI
C-JID domain, and Toll - interleukin 1 - resistance: V4S055_9ROSI, V4SP87_9ROSI, V4TNB4_9ROSI, V4TTN1_9ROSI, V4TYV8_9ROSI
Leucine rich repeat 4, and C-JID domain: V4SJ72_9ROSI, V4SJ92_9ROSI, V4TWE5_9ROSI, V4TYC9_9ROSI, V4VPH4_9ROSI
Mixed, incl. Rust resistance kinase Lr10, and Leucine Rich repeat: V4SIJ6_9ROSI, V4TMW5_9ROSI, V4UBP6_9ROSI, V4UET2_9ROSI, V4VTZ9_9ROSI
Mixed, incl. Receptor serine/threonine kinase binding, and Peptide receptor activity: V4RGN6_9ROSI, V4S352_9ROSI, V4S381_9ROSI, V4S5B4_9ROSI, V4SAP8_9ROSI, V4SMB3_9ROSI, V4SSX7_9ROSI, V4T5H2_9ROSI, V4T9Q8_9ROSI, V4TA78_9ROSI, V4TMT9_9ROSI, V4TNL9_9ROSI, V4UFR7_9ROSI, V4UNP7_9ROSI, V4UQM1_9ROSI, V4VGV5_9ROSI, V4VH78_9ROSI, V4VM13_9ROSI, V4VT12_9ROSI
Mixed, incl. Receptor serine/threonine kinase binding, and Cell surface: V4RGN6_9ROSI, V4S352_9ROSI, V4S5B4_9ROSI, V4SAP8_9ROSI, V4SMB3_9ROSI, V4SSX7_9ROSI, V4T5H2_9ROSI, V4T9Q8_9ROSI, V4TA78_9ROSI, V4TNL9_9ROSI, V4UFR7_9ROSI, V4UQM1_9ROSI, V4VT12_9ROSI
Receptor serine/threonine kinase binding, and Peptide receptor activity: V4RGN6_9ROSI, V4S352_9ROSI, V4S5B4_9ROSI, V4SAP8_9ROSI, V4T5H2_9ROSI, V4T9Q8_9ROSI, V4TA78_9ROSI, V4UQM1_9ROSI
Cell-cell signaling involved in cell fate commitment, and Peptide receptor activity: V4TMT9_9ROSI, V4UNP7_9ROSI, V4VGV5_9ROSI, V4VH78_9ROSI, V4VM13_9ROSI
Nucleotide exchange factor Fes1, and Hsp70 protein: V4RPS9_9ROSI, V4RRM6_9ROSI, V4S4P5_9ROSI, V4S7K7_9ROSI, V4SVE8_9ROSI
Mixed, incl. Malectin domain, and Tyrosine-protein kinase, active site: V4RWJ9_9ROSI, V4RX11_9ROSI, V4RYF7_9ROSI, V4S0V1_9ROSI, V4S6W8_9ROSI, V4S7E7_9ROSI, V4S9F3_9ROSI, V4SAP5_9ROSI, V4SLG9_9ROSI, V4SLI2_9ROSI, V4SP28_9ROSI, V4SPD8_9ROSI, V4SRE1_9ROSI, V4ST40_9ROSI, V4SV39_9ROSI, V4SXZ8_9ROSI, V4T182_9ROSI, V4T228_9ROSI, V4T5L7_9ROSI, V4T5T2_9ROSI, V4T676_9ROSI, V4T9E7_9ROSI, V4TE27_9ROSI, V4TE53_9ROSI, V4TJ63_9ROSI, V4TJ67_9ROSI, V4TQ83_9ROSI, V4TZK3_9ROSI, V4U0C7_9ROSI, V4U403_9ROSI, V4UAU7_9ROSI, V4UB26_9ROSI, V4UDH0_9ROSI, V4UKF7_9ROSI, V4UQ31_9ROSI, V4UQS2_9ROSI, V4VA04_9ROSI, V4VQW4_9ROSI, V4VRC8_9ROSI, V4VRD4_9ROSI, V4W0H9_9ROSI
Mixed, incl. Malectin domain, and Tyrosine-protein kinase, active site: V4RWJ9_9ROSI, V4RX11_9ROSI, V4RYF7_9ROSI, V4S0V1_9ROSI, V4S6W8_9ROSI, V4S7E7_9ROSI, V4S9F3_9ROSI, V4SAP5_9ROSI, V4SLG9_9ROSI, V4SLI2_9ROSI, V4SP28_9ROSI, V4SPD8_9ROSI, V4ST40_9ROSI, V4SV39_9ROSI, V4SXZ8_9ROSI, V4T182_9ROSI, V4T228_9ROSI, V4T5L7_9ROSI, V4T5T2_9ROSI, V4T676_9ROSI, V4T9E7_9ROSI, V4TE27_9ROSI, V4TJ63_9ROSI, V4TJ67_9ROSI, V4TQ83_9ROSI, V4TZK3_9ROSI, V4U0C7_9ROSI, V4U403_9ROSI, V4UB26_9ROSI, V4UDH0_9ROSI, V4UKF7_9ROSI, V4UQS2_9ROSI, V4VA04_9ROSI, V4VRC8_9ROSI, V4VRD4_9ROSI, V4W0H9_9ROSI
Mixed, incl. Malectin domain, and Detection of chemical stimulus: V4RWJ9_9ROSI, V4RX11_9ROSI, V4RYF7_9ROSI, V4S0V1_9ROSI, V4S6W8_9ROSI, V4S7E7_9ROSI, V4SAP5_9ROSI, V4SLI2_9ROSI, V4SPD8_9ROSI, V4ST40_9ROSI, V4SV39_9ROSI, V4T182_9ROSI, V4T228_9ROSI, V4T5L7_9ROSI, V4T5T2_9ROSI, V4T676_9ROSI, V4T9E7_9ROSI, V4TE27_9ROSI, V4TJ63_9ROSI, V4TJ67_9ROSI, V4TZK3_9ROSI, V4U403_9ROSI, V4UB26_9ROSI, V4UDH0_9ROSI, V4UKF7_9ROSI, V4UQS2_9ROSI, V4VA04_9ROSI, V4VRC8_9ROSI, V4VRD4_9ROSI, V4W0H9_9ROSI
Mixed, incl. Malectin domain, and Detection of chemical stimulus: V4RWJ9_9ROSI, V4RX11_9ROSI, V4RYF7_9ROSI, V4S6W8_9ROSI, V4S7E7_9ROSI, V4SAP5_9ROSI, V4SPD8_9ROSI, V4ST40_9ROSI, V4SV39_9ROSI, V4T228_9ROSI, V4T5L7_9ROSI, V4T9E7_9ROSI, V4TE27_9ROSI, V4TJ63_9ROSI, V4TJ67_9ROSI, V4TZK3_9ROSI, V4U403_9ROSI, V4UB26_9ROSI, V4UDH0_9ROSI, V4UKF7_9ROSI, V4UQS2_9ROSI, V4VA04_9ROSI, V4VRD4_9ROSI, V4W0H9_9ROSI
Mixed, incl. Pollen receptor-like kinase 1-6/SFR4-like, and Receptor serine/threonine kinase binding: V4RWJ9_9ROSI, V4RX11_9ROSI, V4RYF7_9ROSI, V4S7E7_9ROSI, V4ST40_9ROSI, V4SV39_9ROSI, V4T228_9ROSI, V4TE27_9ROSI, V4TJ63_9ROSI, V4TZK3_9ROSI, V4UB26_9ROSI, V4UKF7_9ROSI, V4UQS2_9ROSI
Mixed, incl. Pollen receptor-like kinase 1-6/SFR4-like, and Receptor serine/threonine kinase binding: V4RWJ9_9ROSI, V4RX11_9ROSI, V4RYF7_9ROSI, V4S7E7_9ROSI, V4SV39_9ROSI, V4UB26_9ROSI, V4UKF7_9ROSI
Mostly uncharacterized, incl. Hydrogen peroxide mediated signaling pathway, and Root meristem growth: V4S6W8_9ROSI, V4SAP5_9ROSI, V4SPD8_9ROSI, V4T5L7_9ROSI, V4T9E7_9ROSI, V4TJ67_9ROSI, V4U403_9ROSI, V4UDH0_9ROSI, V4VA04_9ROSI, V4VRD4_9ROSI, V4W0H9_9ROSI
Mixed, incl. Hydrogen peroxide mediated signaling pathway, and Root meristem growth: V4SAP5_9ROSI, V4SPD8_9ROSI, V4T5L7_9ROSI, V4U403_9ROSI, V4W0H9_9ROSI
Mostly uncharacterized, incl. Leucine rich repeat 4, and Malectin domain: V4S2Y9_9ROSI, V4S6W5_9ROSI, V4SAR0_9ROSI, V4SB70_9ROSI, V4SIW9_9ROSI, V4SPX8_9ROSI, V4STL5_9ROSI, V4T580_9ROSI, V4T7A5_9ROSI, V4T9I0_9ROSI, V4TJ58_9ROSI, V4TJC5_9ROSI, V4TUE6_9ROSI, V4UA04_9ROSI, V4UAR6_9ROSI, V4UCW2_9ROSI, V4UF24_9ROSI, V4UIR4_9ROSI, V4UP90_9ROSI, V4V0M2_9ROSI, V4VAC5_9ROSI, V4VR16_9ROSI
Mixed, incl. Reverse transcriptase, RNA-dependent DNA polymerase, and Malectin domain: V4S2Y9_9ROSI, V4S6W5_9ROSI, V4SAR0_9ROSI, V4SB70_9ROSI, V4SPX8_9ROSI, V4STL5_9ROSI, V4UA04_9ROSI, V4UCW2_9ROSI, V4UIR4_9ROSI, V4VAC5_9ROSI, V4VR16_9ROSI
Mixed, incl. Reverse transcriptase, RNA-dependent DNA polymerase, and Malectin domain: V4SAR0_9ROSI, V4STL5_9ROSI, V4UA04_9ROSI, V4UIR4_9ROSI, V4VAC5_9ROSI
Mixed, incl. Tissue homeostasis, and TENA/THI-4/PQQC family: V4SIW9_9ROSI, V4T580_9ROSI, V4T7A5_9ROSI, V4T9I0_9ROSI, V4TJ58_9ROSI, V4TUE6_9ROSI, V4UAR6_9ROSI, V4UF24_9ROSI, V4UP90_9ROSI, V4V0M2_9ROSI
Mixed, incl. TENA/THI-4/PQQC family, and Leucine rich repeat 4: V4T580_9ROSI, V4T7A5_9ROSI, V4T9I0_9ROSI, V4TUE6_9ROSI, V4UP90_9ROSI
Mixed, incl. Tissue homeostasis, and Post-embryonic plant organ development: V4SIW9_9ROSI, V4TJ58_9ROSI, V4UAR6_9ROSI, V4UF24_9ROSI, V4V0M2_9ROSI
Malectin domain, and Leucine Rich Repeat: V4SCI9_9ROSI, V4SRH2_9ROSI, V4T005_9ROSI, V4U7Q9_9ROSI, V4ULM0_9ROSI
ERO1-like superfamily, and Thioredoxin-like domain: V4TWH7_9ROSI, V4U8I6_9ROSI, V4VB74_9ROSI, V4VBI9_9ROSI, V4W4G3_9ROSI
Mostly uncharacterized, incl. cGMP metabolic process, and Protein IDA-like: V4SK82_9ROSI, V4SQV9_9ROSI, V4SV58_9ROSI, V4SVW0_9ROSI, V4T3Z1_9ROSI, V4T421_9ROSI, V4TJJ3_9ROSI, V4TXR8_9ROSI, V4U227_9ROSI, V4U3V4_9ROSI, V4W8W2_9ROSI
Protein IDA-like, and Brassinosteroid mediated signaling pathway: V4SV58_9ROSI, V4SVW0_9ROSI, V4T3Z1_9ROSI, V4U227_9ROSI, V4W8W2_9ROSI
Mixed, incl. Defense response to nematode, and Receptor serine/threonine kinase binding: V4S6H8_9ROSI, V4SRF2_9ROSI, V4TVH2_9ROSI, V4UNI0_9ROSI, V4VJM0_9ROSI, V4VKJ0_9ROSI, V4W557_9ROSI
Mixed, incl. Pollen receptor-like kinase 1-6/SFR4-like, and ABC1 atypical kinase-like domain: V4RP92_9ROSI, V4S465_9ROSI, V4SH60_9ROSI, V4T2T9_9ROSI, V4TG34_9ROSI, V4TPR0_9ROSI, V4U5W3_9ROSI, V4U7V0_9ROSI, V4UG90_9ROSI, V4ULP3_9ROSI, V4USA8_9ROSI, V4V780_9ROSI, V4W182_9ROSI, V4WAH2_9ROSI
